AA32G00212 targets
Aethionema arabicum, PlantRegMap

Method: promoter scan with the factor's binding motif, no further support

Genes with the motif in their promoter (356):
AA46G00158, AA35G00056, AA499G00002, AA19G00381, AA1105G00001, AA23G00029, AA57G00389, AA21G00023, AA29G00084, AA87G00249, AA26G00506, AA39G00419, AA44G00513, AA102G00207, AA65G00267, AA303G00003, AA37G00180, AA87G00040, AA283G00006, AA39G00285, AA44G00478, AA39G00054, AA32G00383, AA29G00111, AA19G00379,
AA19G00123, AA40G00669, AA32G01118, AA109G00001, AA35G00037, AA19G00375, AA179G00003, AA39G00243, AA15G00124, AA14G00070, AA61G00515, AA26G00568, AA62G00045, AA9G00186, AA311G00007, AA34G00009, AA57G00046, AA61G00202, AA78G00005, AA46G00018, AA3G00095, AA11G00109, AA303G00006, AA356G00004, AA60G00212,
AA43G00123, AA503G00002, AA26G00339, AA31G00709, AA62G00061, AA40G00267, AA93G00080, AA30G00350, AA6G00112, AA103G00013, AA87G00150, AA61G00391, AA26G00516, AA22G00058, AA231G00015, AA53G00724, AA19G00377, AA590G00002, AA33G00215, AA54G00069, AA57G00060, AA19G00374, AA10G00071, AA12G00113, AA26G00602,
AA31G00655, AA46G00015, AA102G00208, AA38G00043, AA61G00107, AA39G00001, AA18G00072, AA96G00094, AA60G00025, AA123G00060, AA69G00007, AA61G00444, AA9G00029, AA21G00410, AA187G00004, AA31G00094, AA52G00040, AA119G00006, AA57G00340, AA62G00043, AA53G00315, AA8G00034, AA3G00237, AA26G00684, AA87G00199,
AA26G00689, AA57G00291, AA131G00032, AA21G00207, AA57G00495, AA61G00331, AA53G00741, AA39G00086, AA4G00259, AA65G00090, AA39G00106, AA53G00644, AA3G00010, AA39G00207, AA4G00056, AA60G00220, AA215G00001, AA55G00061, AA3G00080, AA43G00005, AA22G00091, AA4G00107, AA570G00001, AA10G00248, AA61G00092,
AA19G00380, AA6G00107, AA168G00034, AA31G00166, AA9G00001, AA32G01049, AA31G00092, AA87G00219, AA32G00501, AA39G00058, AA40G00287, AA39G00112, AA8G00351, AA32G00718, AA8G00254, AA8G00091, AA621G00002, AA21G00217, AA15G00135, AA29G00315, AA31G00120, AA15G00021, AA25G00127, AA139G00011, AA56G00056,
AA87G00391, AA72G00009, AA19G00473, AA29G00268, AA3G00001, AA39G00218, AA123G00164, AA42G00050, AA62G00041, AA74G00019, AA43G00001, AA6G00230, AA32G00083, AA93G00172, AA19G00087, AA31G00004, AA21G00356, AA1268G00001, AA21G00401, AA40G00483, AA11G00062, AA40G00050, AA81G00036, AA61G00188, AA46G00089,
AA681G00001, AA25G00084, AA61G00474, AA62G00042, AA32G00711, AA32G00082, AA2G00112, AA1G00057, AA38G00082, AA54G00162, AA276G00003, AA26G00111, AA60G00259, AA8G00224, AA40G00247, AA95G00001, AA3G00078, AA41G00011, AA4G00010, AA62G00046, AA31G00354, AA131G00070, AA57G00130, AA57G00374, AA54G00063,
AA57G00426, AA49G00013, AA56G00059, AA26G00164, AA39G00720, AA30G00262, AA12G00179, AA78G00004, AA30G00261, AA32G00653, AA40G00571, AA27G00200, AA40G00001, AA26G00677, AA133G00003, AA19G00378, AA2G00217, AA53G01404, AA21G00176, AA38G00054, AA6G00001, AA19G00376, AA40G00298, AA16G00125, AA30G00037,
AA61G00077, AA54G00190, AA26G00024, AA26G00342, AA59G00008, AA65G00254, AA39G00055, AA7G00049, AA96G00004, AA65G00186, AA33G00001, AA8G00153, AA53G00316, AA57G00089, AA26G00343, AA123G00163, AA49G00014, AA5G00261, AA87G00403, AA62G00044, AA4G00104, AA87G00092, AA64G00025, AA21G00374, AA37G00032,
AA15G00312, AA26G00673, AA53G00829, AA39G00386, AA87G00292, AA5G00049, AA312G00009, AA57G00509, AA61G00409, AA112G00015, AA1172G00001, AA8G00280, AA15G00277, AA30G00235, AA27G00041, AA44G00154, AA46G00217, AA123G00122, AA37G00037, AA2G00148, AA53G01115, AA420G00008, AA1098G00002, AA53G00681, AA10G00065,
AA56G00066, AA30G00373, AA8G00301, AA93G00267, AA44G00618, AA87G00153, AA1G00050, AA21G00388, AA102G00165, AA21G00211, AA102G00158, AA57G00415, AA15G00079, AA40G00345, AA61G00436, AA8G00255, AA99G00011, AA26G00667, AA54G00275, AA40G00037, AA53G00200, AA13G00135, AA57G00021, AA6G00135, AA1G00009,
AA10G00206, AA151G00009, AA15G00092, AA9G00162, AA61G00565, AA29G00263, AA61G00280, AA17G00111, AA44G00451, AA40G00406, AA61G00321, AA57G00514, AA8G00145, AA87G00145, AA53G00423, AA9G00004, AA38G00002, AA4G00108, AA16G00133, AA57G00212, AA228G00003, AA62G00047, AA5G00110, AA18G00167, AA31G00379,
AA5G00270, AA20G00018, AA19G00157, AA53G01325, AA102G00212, AA193G00008, AA33G00148, AA133G00007, AA61G00279, AA18G00144, AA61G00264, AA255G00008, AA53G00859, AA2G00220, AA111G00001, AA5G00174, AA1G00122, AA6G00118, AA1G00160, AA30G00230, AA26G00272, AA13G00149, AA22G00092, AA27G00021, AA4G00251,
AA39G00069, AA31G00093, AA93G00128, AA6G00158, AA169G00002, AA26G00724
